# beta-Lactam resistance - Hydrogenovibrio thermophilus
KEGG pathway htr01501
Organism: Hydrogenovibrio thermophilus (Prokaryotes > Bacteria > other Gammaproteobacteria > Hydrogenovibrio)
Derived from the reference map by orthology, which does not show that the pathway is active here.
Class: Human Diseases > Drug resistance: antimicrobial

Interactions and regulation (reference wiring, genes placed by orthology):
* blaOXA inhibits beta-Lactam antibiotics.
* beta-Lactam antibiotics inhibits EPV75_11400 [mrcA], mrdA, EPV75_03460 [ftsI] and the complex of EPV75_02880 [acrB] group (EPV75_02880 [acrB], EPV75_05310 [acrB], EPV75_08230 [acrB], EPV75_11115 [acrB]) + EPV75_02875 [acrA] group (EPV75_02875 [acrA], EPV75_05305 [acrA], EPV75_08225 [acrA], EPV75_11120 [acrA]) + EPV75_02870 [tolC] group (EPV75_02870 [tolC], EPV75_07180 [tolC], EPV75_09525 [tolC], EPV75_12030 [oprM]).

Genes:
* EPV75_07140: beta-N-acetylhexosaminidase [K01207; EC 3.2.1.52]
* EPV75_02875: efflux RND transporter periplasmic adaptor subunit [K03585]
* EPV75_05305: efflux RND transporter periplasmic adaptor subunit [K03585]
* EPV75_08225: efflux RND transporter periplasmic adaptor subunit [K03585]
* EPV75_11120: efflux RND transporter periplasmic adaptor subunit [K03585]
* EPV75_02880: efflux RND transporter permease subunit [K18138]
* EPV75_05310: efflux RND transporter permease subunit [K18138]
* EPV75_08230: efflux RND transporter permease subunit [K18138]
* EPV75_11115: efflux RND transporter permease subunit [K18138]
* EPV75_12030: efflux transporter outer membrane subunit [K18139]
* EPV75_02870: TolC family protein [K12340]
* EPV75_07180: type I secretion protein TolC [K12340]
* EPV75_09525: hypothetical protein [K12340]
* EPV75_11400: penicillin-binding protein 1A [K05366; EC 2.4.99.28, 3.4.16.4]
* mrdA (EPV75_08735): penicillin-binding protein 2 [K05515; EC 3.4.16.4]
* EPV75_03460: penicillin-binding protein 2 [K03587; EC 3.4.16.4]
* blaOXA (EPV75_06290): class D beta-lactamase [K17838; EC 3.5.2.6]
